A KEGG organism pathway
Organism: Arthrobacter jinronghuae (Prokaryotes > Bacteria > Actinomycetota > Arthrobacter)
The steps and any description are KEGG's general ones. This genome's genes are matched to them by orthology.
Only part of this genome's gene assignments is listed here.

Reaction sequence 1:
1) 5-Phospho-alpha-D-ribose 1-diphosphate <=> 1-(5-Phospho-D-ribosyl)-ATP. 1-(5-Phospho-D-ribosyl)-ATP + Diphosphate <=> ATP + 5-Phospho-alpha-D-ribose 1-diphosphate (R01071, EC 2.4.2.17). Catalysed by ATP phosphoribosyltransferase: hisG (N2K98_08015).
2) 1-(5-Phospho-D-ribosyl)-ATP => Phosphoribosyl-AMP. 1-(5-Phospho-D-ribosyl)-ATP + H2O <=> Phosphoribosyl-AMP + Diphosphate (R04035, EC 3.6.1.31). Catalysed by phosphoribosyl-ATP pyrophosphohydrolase: N2K98_08010.
3) Phosphoribosyl-AMP => 5-(5-Phospho-D-ribosylaminoformimino)-1-(5-phosphoribosyl)-imidazole-4-carboxamide. Phosphoribosyl-AMP + H2O <=> 5-(5-Phospho-D-ribosylaminoformimino)-1-(5-phosphoribosyl)-imidazole-4-carboxamide (R04037, EC 3.5.4.19). Catalysed by phosphoribosyl-AMP cyclohydrolase: hisI (N2K98_08070).
4) 5-(5-Phospho-D-ribosylaminoformimino)-1-(5-phosphoribosyl)-imidazole-4-carboxamide <=> N-(5'-Phospho-D-1'-ribulosylformimino)-5-amino-1-(5''-phospho-D-ribosyl)-4-imidazolecarboxamide (R04640, EC 5.3.1.16). Catalysed by phosphoribosyl isomerase A: priA (N2K98_06260).
5) N-(5'-Phospho-D-1'-ribulosylformimino)-5-amino-1-(5''-phospho-D-ribosyl)-4-imidazolecarboxamide => D-erythro-1-(Imidazol-4-yl)glycerol 3-phosphate. N-(5'-Phospho-D-1'-ribulosylformimino)-5-amino-1-(5''-phospho-D-ribosyl)-4-imidazolecarboxamide + L-Glutamine <=> D-erythro-1-(Imidazol-4-yl)glycerol 3-phosphate + 1-(5'-Phosphoribosyl)-5-amino-4-imidazolecarboxamide + L-Glutamate (R04558, EC 4.3.2.10). Catalysed by imidazole glycerol-phosphate synthase subunit HisF: hisF (N2K98_08020); imidazole glycerol-phosphate synthase subunit HisH: hisH (N2K98_06250).
6) D-erythro-1-(Imidazol-4-yl)glycerol 3-phosphate => 3-(Imidazol-4-yl)-2-oxopropyl phosphate. D-erythro-1-(Imidazol-4-yl)glycerol 3-phosphate <=> 3-(Imidazol-4-yl)-2-oxopropyl phosphate + H2O (R03457, EC 4.2.1.19). Catalysed by imidazoleglycerol-phosphate dehydratase: hisB (N2K98_06245).
7) 3-(Imidazol-4-yl)-2-oxopropyl phosphate <=> L-Histidinol phosphate. L-Histidinol phosphate + 2-Oxoglutarate <=> 3-(Imidazol-4-yl)-2-oxopropyl phosphate + L-Glutamate (R03243, EC 2.6.1.9). Catalysed by histidinol-phosphate aminotransferase: N2K98_06240, N2K98_16500.
8) L-Histidinol phosphate => L-Histidinol. L-Histidinol phosphate + H2O <=> L-Histidinol + Orthophosphate (R03013, EC 3.1.3.15). Catalysed by histidinol-phosphatase: hisN (N2K98_12015).
9) L-Histidinol => L-Histidinal. L-Histidinol + NAD+ <=> L-Histidinal + NADH + H+ (R03012, EC 1.1.1.23). Catalysed by histidinol dehydrogenase: hisD (N2K98_06905).
10) L-Histidinal => L-Histidine. L-Histidinal + H2O + NAD+ <=> L-Histidine + NADH + H+ (R01163, EC 1.1.1.23). Catalysed by histidinol dehydrogenase: hisD.

Reaction sequence 2 (genes listed for only part of it):
1) L-Histidine => Urocanate. L-Histidine <=> Urocanate + Ammonia (R01168, EC 4.3.1.3). Catalysed by histidine ammonia-lyase: hutH (N2K98_05290).
2) Urocanate => 4-Imidazolone-5-propanoate. 4-Imidazolone-5-propanoate <=> Urocanate + H2O (R02914, EC 4.2.1.49). Catalysed by urocanate hydratase: N2K98_05300.
3) 4-Imidazolone-5-propanoate => N-Formimino-L-glutamate. 4-Imidazolone-5-propanoate + H2O <=> N-Formimino-L-glutamate (R02288, EC 3.5.2.7). Catalysed by imidazolonepropionase: hutI (N2K98_05315).
4) N-Formimino-L-glutamate => N-Formyl-L-glutamate. Reaction R02286.
5) N-Formyl-L-glutamate => L-Glutamate. Reaction R00525.

Further reactions:
- Imidazole-4-acetaldehyde => Imidazole-4-acetate. Imidazole-4-acetaldehyde + NAD+ + H2O <=> Imidazole-4-acetate + NADH + H+ (R04065, EC 1.2.1.3). Catalysed by aldehyde dehydrogenase (NAD+): N2K98_00340.

Name of this pathway: Histidine metabolism - Arthrobacter jinronghuae
KEGG pathway ajr00340
Class: Metabolism > Amino acid metabolism

Modules complete in this genome:
- Histidine biosynthesis, PRPP => histidine (M00026)
